Fructan biosynthesis

Organism: Juglans regia
Source: Plant Reactome R-JRE-1119360; GO: fructan biosynthetic process (GO:0010146)

Inferred computationally, by protein orthology, from the curated rice pathway; names of forms and residue numbers follow that pathway's proteins.

Parent pathway: Carbohydrate metabolism

Steps:

Step 1. sucrose+sucrose->1-kestotriose+beta-D-glucose
Inputs: 2 Suc
Outputs: 1-kestotriose + beta-D-glucose
Location: cytosol
Catalysed by: Homologues of glycosyl hydrolases (LOC_OS02G01590.1), sucrose 1F-fructosyltransferase activity (EC 2.4.1.99)
Where:
  Suc = sucrose
  1-kestotriose = 1-kestose
  beta-D-glucose = D-glucopyranose
  Homologues of glycosyl hydrolases (LOC_OS02G01590.1) = any of LOC109008690, LOC108987422, LOC109011390

Participating genes (3): LOC108987422, LOC109008690, LOC109011390